Complex: Predicted complex CCDC71L-CSRP2-NEUROG2-NEUROG3 and others
Organism: Homo sapiens
Complex Portal accession: CPX-15153

Components:
- CSRP2 (Cysteine and glycine-rich protein 2, UniProt Q16527)
- ZNF100 (Zinc finger protein 100, UniProt Q8IYN0)
- CCDC71L (Coiled-coil domain-containing protein 71L, UniProt Q8N9Z2)
- NEUROG2 (Neurogenin-2, UniProt Q9H2A3)
- NEUROG3 (Neurogenin-3, UniProt Q9Y4Z2)

hu.MAP: huMAP3_01455.1
Evidence: machine learning method evidence used in automatic assertion (ECO:0008004)